Clusters of the STRING functional association network
Organism: Malassezia sympodialis ATCC 42132
Each line gives the genes, then the name.

DBP3, MSYG_0293, MSYG_0804, MSYG_2394, MSYG_2877, MSYG_2915, MSY001_0321, MSY001_1756, MSY001_2482, MSY001_1960, MSY001_2640 -> Mixed, incl. ATP-dependent RNA helicase DEAD-box, conserved site, and rDNA binding
MSYG_0804, MSYG_2394, MSYG_2877, MSY001_0321, MSY001_1756 -> Noc1p-Noc2p complex, and RNA helicase, DEAD-box type, Q motif
MSYG_0006, MSYG_0272, MSYG_0271, MSYG_0137, MSYG_0426, MSYG_0695, RRP3, MSYG_0692, MSYG_1154, MSYG_1529, MSYG_1659, MSYG_1528, MSYG_1575, MSYG_2065, MSYG_1929, MSYG_2157, MSYG_2365, MSYG_2896, MSYG_3269, MSYG_3708, MSYG_3709, MSYG_3757, MSYG_3925, MSYG_3881, MSYG_4089, IMP4, MSYG_4205, MSYG_4487, MSY001_0144, MSY001_0095, MSY001_0420, MSY001_0436, MSY001_0755, FCF1, KRR1, MSY001_1010, MSY001_1259, MSY001_0928, MSY001_1565, MSY001_1441, IMP3, MSY001_1971, SNU13, MSY001_2315, MSY001_2685, MSY001_3211, NAT10, MSY001_0967, NOP56, MSY001_2009, MSY001_2449, MSY001_3106 -> Small-subunit processome, and Endonucleolytic cleavage in 5-ETS of tricistronic rRNA transcript (SSU-rRNA, 5.8S rRNA, LSU-rRNA)
MSYG_0006, MSYG_0271, MSYG_0137, MSYG_0426, MSYG_0695, RRP3, MSYG_0692, MSYG_1529, MSYG_1659, MSYG_1528, MSYG_1575, MSYG_2065, MSYG_1929, MSYG_2157, MSYG_2365, MSYG_2896, MSYG_3708, MSYG_3757, MSYG_3925, MSYG_3881, MSYG_4089, IMP4, MSYG_4487, MSY001_0144, MSY001_0095, MSY001_0420, MSY001_0436, MSY001_0755, FCF1, KRR1, MSY001_1010, MSY001_1259, MSY001_1565, MSY001_1441, IMP3, MSY001_1971, SNU13, MSY001_2315, MSY001_2685, MSY001_3211, NAT10, MSY001_0967, NOP56, MSY001_2009, MSY001_2449, MSY001_3106 -> Small-subunit processome, and Endonucleolytic cleavage in 5-ETS of tricistronic rRNA transcript (SSU-rRNA, 5.8S rRNA, LSU-rRNA)
MSYG_0006, MSYG_0137, MSYG_0426, MSYG_0695, MSYG_0692, MSYG_1659, MSYG_1528, MSYG_2065, MSYG_1929, MSYG_2157, MSYG_2365, MSYG_2896, MSYG_3757, MSYG_3881, IMP4, MSYG_4487, MSY001_0095, MSY001_0420, MSY001_0436, MSY001_0755, FCF1, KRR1, MSY001_1010, MSY001_1259, MSY001_1565, MSY001_1441, IMP3, MSY001_1971, SNU13, MSY001_2315, MSY001_2685, MSY001_3211, NAT10, MSY001_0967, NOP56, MSY001_2009, MSY001_2449, MSY001_3106 -> Small-subunit processome
MSYG_0006, MSYG_0137, MSYG_0426, MSYG_0695, MSYG_0692, MSYG_1528, MSYG_1929, MSYG_2157, MSYG_2896, MSYG_3757, MSYG_3881, IMP4, MSY001_0095, MSY001_0420, MSY001_0436, MSY001_0755, FCF1, KRR1, MSY001_1565, MSY001_1441, IMP3, MSY001_1971, MSY001_2315, MSY001_2685, MSY001_3211, MSY001_0967, MSY001_2009, MSY001_2449, MSY001_3106 -> Small-subunit processome
MSYG_0006, MSYG_0137, MSYG_0692, MSYG_1929, MSYG_2157, MSYG_2896, MSYG_3881, IMP4, MSY001_0095, MSY001_0755, MSY001_1565, MSY001_1441, IMP3, MSY001_1971, MSY001_2315, MSY001_2685, MSY001_3211, MSY001_2449 -> 90S preribosome
MSYG_0692, MSYG_1929, MSYG_2157, MSYG_2896, MSY001_0755, MSY001_1565, MSY001_1441, MSY001_1971, MSY001_2685, MSY001_3211, MSY001_2449 -> Pwp2p-containing subcomplex of 90S preribosome, and t-UTP complex
MSYG_2896, MSY001_1565, MSY001_1441, MSY001_1971, MSY001_2685, MSY001_3211 -> t-UTP complex, and Dip2/Utp12 Family
MSYG_0692, MSYG_1929, MSYG_2157, MSY001_0755, MSY001_2449 -> Pwp2p-containing subcomplex of 90S preribosome
MSYG_0426, MSYG_0695, MSYG_1528, MSYG_3757, MSY001_0420, MSY001_0436, FCF1, KRR1, MSY001_0967, MSY001_2009, MSY001_3106 -> Mixed, incl. Preribosome, small subunit precursor, and PIN domain
MSYG_0695, MSYG_1528, MSYG_3757, MSY001_0420, MSY001_0967 -> Mixed, incl. Noc4p-Nop14p complex, and Sas10/Utp3/C1D
MSYG_1659, MSYG_2065, MSYG_4487, SNU13, NOP56 -> Box C/D RNP complex
MSYG_0272, MSYG_1154, MSYG_3269, MSYG_3709, MSYG_4205, MSY001_0928 -> Mixed, incl. U3 snoRNA binding, and NUC153 domain
MSYG_0900, MSYG_1041, MSYG_1271, MSYG_1312, MSYG_1516, MSYG_1283, MSYG_1714, MSYG_1812, MSYG_1990, MSYG_1792, MSYG_2295, MSYG_2428, MSYG_2856, MSYG_3073, MSYG_3438, MSYG_3392, MSY001_0126, MSY001_0172, MSY001_1007, MSY001_0239 -> Mixed, incl. Sulfate permease family, and Choline catabolism
MSYG_0260, MSYG_2590, MSY001_0299, MSY001_2244, MSY001_2363 -> Preribosome, small subunit precursor
MSYG_0900, MSYG_1271, MSYG_1312, MSYG_1714, MSYG_1792, MSYG_2295, MSYG_3073, MSYG_3438, MSYG_3392, MSY001_0126, MSY001_0172, MSY001_1007 -> Mixed, incl. Choline catabolism, and ANK repeat
MSYG_1432, MSYG_3685, MSY001_0088, MSY001_0929, MSY001_1810 -> Mixed, incl. U1-like zinc finger, and Dual specificity phosphatase, catalytic domain
MSYG_0900, MSYG_1271, MSYG_3073, MSYG_3392, MSY001_0172, MSY001_1007 -> Mixed, incl. Choline catabolism, and Urea active transporter
MSYG_0579, MSYG_0806, MSYG_1676, MSYG_1872, MSY001_0811, TRM8, MSY001_1420, MSY001_2018, MSY001_0669, MSY001_1399 -> tRNA methyltransferase activity, and tRNA pseudouridine synthase
MSYG_0806, TRM8, MSY001_2018, MSY001_0669, MSY001_1399 -> tRNA methyltransferase complex
MSYG_1316, MSYG_3436, MSYG_3692, MSY001_0306, NOP10, MSY001_0400, MSY001_0765, MSY001_1614, MSY001_1579, MSY001_2499 -> Telomere Extension By Telomerase, and Box H/ACA snoRNP assembly
MSYG_3692, NOP10, MSY001_0400, MSY001_1579, MSY001_2499 -> Telomere Extension By Telomerase
MSYG_0037, MSYG_0911, MSYG_4132, MSYG_4130, MSY001_2432 -> tRNA pseudouridine synthesis, and rRNA (uridine-2-O-)-methyltransferase activity
MSYG_0421, MSYG_0448, MSYG_0460, MSYG_0528, MSYG_0402, MSYG_0449, MSYG_0717, MSYG_0960, MSYG_1249, MSYG_1500, MSYG_2315, MSYG_2209, MSYG_2444, MSYG_2521, MSYG_3139, MSYG_3226, MSYG_3361, MSYG_3728, MSYG_3563, MSYG_4308, MTR4, MSY001_0958, MSY001_2472, MSY001_2458 -> mRNA decay by 3 to 5 exoribonuclease, and UspA
MSYG_0421, MSYG_0448, MSYG_0460, MSYG_0528, MSYG_0402, MSYG_0449, MSYG_0717, MSYG_0960, MSYG_1249, MSYG_2315, MSYG_2209, MSYG_2444, MSYG_3361, MSYG_3728, MSYG_3563, MSYG_4308, MTR4, MSY001_2458 -> mRNA decay by 3 to 5 exoribonuclease
MSYG_0448, MSYG_0460, MSYG_0528, MSYG_0449, MSYG_0717, MSYG_0960, MSYG_1249, MSYG_2315, MSYG_2209, MSYG_2444, MSYG_4308, MTR4, MSY001_2458 -> Polyadenylation-dependent RNA catabolic process
MSYG_0460, MSYG_0528, MSYG_0717, MSYG_0960, MSYG_2315, MSYG_2444, MSYG_4308, MSY001_2458 -> U4 snRNA 3-end processing
MSYG_1312, MSYG_1714, MSYG_2295, MSYG_3438, MSY001_0126 -> Mixed, incl. Enoyl-CoA hydratase/isomerase, and NCAM signaling for neurite out-growth
MSYG_0953, MSYG_2055, MSYG_2167, MSYG_1926, MSYG_2438, MSYG_2651, MSYG_3586, MSYG_4294, MSYG_4412, MSY001_1054, MSY001_1413, MSY001_2011, MSY001_3363, MSY001_3405, MSY001_0557 -> Mixed, incl. Cleavage in ITS2 between 5.8S rRNA and LSU-rRNA of tricistronic rRNA transcript (SSU-rRNA, 5.8S rRNA, LSU-rRNA), and NLE (NUC135) domain
MSYG_2167, MSYG_1926, MSYG_4294, MSYG_4412, MSY001_1054, MSY001_1413, MSY001_2011, MSY001_3363, MSY001_3405, MSY001_0557 -> Mixed, incl. Cleavage in ITS2 between 5.8S rRNA and LSU-rRNA of tricistronic rRNA transcript (SSU-rRNA, 5.8S rRNA, LSU-rRNA), and NLE (NUC135) domain
MSYG_1926, MSYG_4294, MSY001_3363, MSY001_3405, MSY001_0557 -> Mixed, incl. NLE (NUC135) domain, and ATPase, dynein-related, AAA domain
MSYG_0064, MSYG_0084, MSYG_0091, MSYG_0227, MSYG_0350, MSYG_0311, SLX1, ALA1, KRS1, MSYG_1001, MSYG_1016, MSYG_1072, MSYG_1519, MSYG_1555, MSYG_1910, GRS1, MSYG_2300, MSYG_2336, MSYG_2509, MSYG_2633, MSYG_2664, VAS1, MSYG_3027, MSYG_2901, MSYG_3627, MSYG_3802, MSYG_4003, DED81, MSYG_4335, THS1, WRS1, TYS1, MSY001_1234, MSY001_1557, DPS1, SES1, MSY001_2538, MSY001_2766, MSY001_3099, MSY001_2911, GUS1, FRS1, MSY001_1421, MSY001_1452, MSY001_1932, FRS2, ILS1, HTS1 -> tRNA aminoacylation, and Glutathione transferase activity
MSYG_0064, MSYG_0084, MSYG_0091, MSYG_0227, MSYG_0350, SLX1, ALA1, KRS1, MSYG_1001, MSYG_1016, MSYG_1072, MSYG_1555, MSYG_1910, GRS1, MSYG_2300, MSYG_2336, MSYG_2509, VAS1, MSYG_3027, MSYG_2901, MSYG_3627, MSYG_3802, MSYG_4003, DED81, MSYG_4335, THS1, WRS1, TYS1, MSY001_1557, DPS1, SES1, MSY001_2766, MSY001_3099, MSY001_2911, GUS1, FRS1, MSY001_1421, MSY001_1452, MSY001_1932, FRS2, ILS1, HTS1 -> tRNA aminoacylation
MSYG_0064, MSYG_0084, MSYG_0091, MSYG_0227, ALA1, KRS1, MSYG_1001, MSYG_1016, MSYG_1072, MSYG_1555, GRS1, MSYG_2300, MSYG_2509, VAS1, MSYG_2901, MSYG_3627, MSYG_3802, MSYG_4003, MSYG_4335, THS1, WRS1, TYS1, MSY001_1557, DPS1, SES1, MSY001_3099, MSY001_2911, GUS1, FRS1, MSY001_1421, MSY001_1452, MSY001_1932, FRS2, ILS1, HTS1 -> tRNA aminoacylation
MSYG_0064, MSYG_0084, MSYG_0091, MSYG_0227, ALA1, KRS1, MSYG_1001, MSYG_1016, MSYG_1072, MSYG_1555, MSYG_2300, VAS1, MSYG_2901, MSYG_3802, THS1, WRS1, TYS1, MSY001_1557, SES1, GUS1, FRS1, MSY001_1421, MSY001_1452, MSY001_1932, FRS2, ILS1, HTS1 -> Aminoacyl-tRNA synthetase
MSYG_0064, MSYG_0084, ALA1, KRS1, MSYG_1001, MSYG_1016, MSYG_1072, MSYG_1555, MSYG_2300, VAS1, MSYG_2901, MSYG_3802, WRS1, TYS1, MSY001_1557, SES1, GUS1, MSY001_1421, MSY001_1452, MSY001_1932, ILS1, HTS1 -> Aminoacyl-tRNA synthetase
MSYG_0064, MSYG_0084, ALA1, KRS1, MSYG_1001, MSYG_1072, MSYG_1555, VAS1, MSYG_3802, TYS1, MSY001_1557, GUS1, MSY001_1421, MSY001_1452, MSY001_1932, ILS1, HTS1 -> tRNA Aminoacylation
MSYG_0064, KRS1, MSYG_1001, MSYG_1072, MSYG_1555, MSYG_3802, MSY001_1557, GUS1, MSY001_1421, MSY001_1452, ILS1 -> Selenoamino acid metabolism, and Isoleucine-tRNA ligase
MSYG_1001, MSYG_1072, MSYG_3802, GUS1, MSY001_1421, ILS1 -> Selenoamino acid metabolism
